Carnitine metabolism in Hafnia alvei FB1

Class: Amine and polyamine metabolism. Proteins placed by automatic annotation (unreviewed entries).

Member: crotonobetainyl-CoA reductase (EC 1.3.8.13). Genes: caiA (AT03_19300, A0A097R6G6)
  4-(trimethylamino)butanoyl-CoA + oxidized [electron-transfer flavoprotein] + H(+) = crotonobetainyl-CoA + reduced [electron-transfer flavoprotein] [RHEA:51584]
Other members. Genes: fixB (AT03_19315, A0A097R6I5)
